One subsystem of Gut microbiome atlas model msp_1838, a genome-scale metabolic model of unclassified Fusobacterium (metagenomic species pangenome msp_1838): 8 reactions.
The model file names no subsystems; reactions are grouped by the subsystem or pathway that their identifiers have in BiGG, VMH, KEGG or MetaCyc, so a group may be only a fragment of its pathway.

1. butyraldehyde:NAD+ oxidoreductase (CoA-acetylating), EC 1.2.1.10, 1.2.1.57
   NAD + CoA + Butanal → NADH + H+ + Butyryl-CoA  (cytosol)

2. 4-Hydroxybutanoate:NAD+ oxidoreductase, EC 1.1.1.61
   NADH + H+ + 4-Oxobutanoate → NAD + 4-Hydroxybutanoate  (cytosol)

3. acetyl-CoA: 4-hydroxybutanoate CoA transferase, EC 2.8.3.-
   Acetyl-CoA + 4-Hydroxybutanoate ⇌ Acetate + 4-Hydroxybutyryl-CoA  (cytosol)

4. 4-hydroxybutyryl-CoA dehydratase, EC 4.2.1.120
   4-Hydroxybutyryl-CoA ⇌ H2O + 3-Butenoyl-CoA  (cytosol)

5. Vinylacetyl-CoA delta3-delta2-isomerase, EC 5.3.3.3
   3-Butenoyl-CoA ⇌ Crotonyl-CoA  (cytosol)

6. rxn02527, EC 1.1.1.-
   NADH + H+ + Butanal → NAD + n-Butanol  (cytosol)

7. rxn02528, EC 1.1.1.-
   NADPH + H+ + Butanal ⇌ NADP + n-Butanol  (cytosol)

8. 3-Butyn-1-al:NAD+ oxidoreductase, EC 1.2.1.3
   H2O + NAD + 3-Butyn-1-al → NADH + 2 H+ + 3-Butynoate  (cytosol)

Subsystem: Butanoate metabolism